Purine metabolism in Chitinophaga arvensicola DSM 3695
Subsystem of EMBL GEMs Chitinophaga arvensicola DSM 3695, a genome-scale metabolic model of Chitinophaga arvensicola DSM 3695. It holds 3 reactions and 2 genes.
The model file names no subsystems; reactions are grouped by the subsystem or pathway that their identifiers have in BiGG, VMH, KEGG or MetaCyc, so a group may be only a fragment of its pathway.

reaction | equation | compartment | EC | gene rule | PMID
AICART2 | 5-Amino-1-(5-Phospho-D-ribosyl)imidazole-4-carboxamide + ATP + Formate -> ADP + 5-Formamido-1-(5-phospho-D-ribosyl)imidazole-4-carboxamide + Phosphate | cytosol | 6.3.4.23 | - | -
DADNK: Deoxyadenosine kinase | ATP + Deoxyadenosine -> ADP + DAMP + H+ | cytosol | 2.7.1.76 | WP_089903020.1 | -
DGNSK: Deoxyguanosine kinase | ATP + Deoxyguanosine -> ADP + DGMP + H+ | cytosol | 2.7.1.113, 2.7.1.145, 2.7.1.74 | WP_089895354.1 | -